# RNA degradation - Pogonomyrmex barbatus (red harvester ant)
KEGG pathway pbar03018
Organism: Pogonomyrmex barbatus (red harvester ant) (Eukaryotes > Animals > Insects > Hymenoptera)
The steps and any description are KEGG's general ones. This genome's genes are matched to them by orthology.
Class: Genetic Information Processing > Folding, sorting and degradation

## Genes
  Dcps (105425029): m7GpppX diphosphatase [K12584; EC 3.6.1.59]
  105426748: uncharacterized protein LOC105426748 isoform X1 [K03679]
  Rrp40 (105434102): exosome complex component RRP40 [K03681]
  105422994: exosome complex component RRP43-like [K12586]
  105427702: exosome complex component MTR3 [K12587]
  Rrp42 (105428844): exosome complex exonuclease RRP42 [K12589]
  Ski6 (105427496): exosome complex component RRP41 [K11600]
  Rrp46 (105429783): exosome complex component RRP46 [K12590]
  Rrp45 (105433078): exosome complex component rrp45 isoform X1 [K03678]
  Rrp6 (105433842): exosome component 10 [K12591; EC 3.1.13.-]
  105432677: nuclear nucleic acid-binding protein C1D-like [K12592]
  Mpp6 (105423400): LOW QUALITY PROTEIN: M-phase phosphoprotein 6 [K12593]
  105434333: non-canonical poly(A) RNA polymerase PAPD5-like [K03514; EC 2.7.7.19]
  Mtr4 (105427772): LOW QUALITY PROTEIN: superkiller viralicidic activity 2-like 2 [K12598; EC 5.6.2.6]
  tst (105428544): helicase SKI2W [K12599; EC 5.6.2.6]
  105431804: LOW QUALITY PROTEIN: tetratricopeptide repeat protein 37 [K12600]
  105433817: LOW QUALITY PROTEIN: WD repeat-containing protein 61 [K12602]
  twin (105432279): CCR4-NOT transcription complex subunit 6-like [K12603; EC 3.1.13.4]
  Not1 (105430155): CCR4-NOT transcription complex subunit 1 isoform X1 [K12604]
  Rga (105431204): LOW QUALITY PROTEIN: CCR4-NOT transcription complex subunit 2-like [K12605]
  Not3 (105424172): CCR4-NOT transcription complex subunit 3 isoform X1 [K12580]
  Cnot4 (105433571): LOW QUALITY PROTEIN: alpha-protein kinase 1 [K10643; EC 2.3.2.27]
  Pop2 (105432000): CCR4-NOT transcription complex subunit 7 [K12581]
  Rcd-1 (105429344): cell differentiation protein RCD1 homolog [K12606]
  Not10 (105424906): LOW QUALITY PROTEIN: CCR4-NOT transcription complex subunit 10 [K12607]
  105429417: ATP-dependent RNA helicase DHX36 [K14442; EC 5.6.2.6]
  105423296: poly(A)-specific ribonuclease PARN-like domain-containing protein 1 isoform X1 [K01148; EC 3.1.13.4]
  105426708: poly(A)-specific ribonuclease PARN-like isoform X1 [K01148; EC 3.1.13.4]
  105429333: protein BTG2-like [K14443]
  105429907: protein Tob1-like [K14443]
  105430892: protein Tob1-like [K14443]
  PAN2 (105428649): PAB-dependent poly(A)-specific ribonuclease subunit PAN2 isoform X1 [K12571; EC 3.1.13.4]
  DCP1 (105428694): mRNA-decapping enzyme 1B [K12611; EC 3.-.-.-]
  DCP2 (105430070): m7GpppN-mRNA hydrolase isoform X1 [K12613; EC 3.6.1.62]
  105432568: putative ATP-dependent RNA helicase me31b [K12614; EC 5.6.2.7]
  Edc3 (105425720): LOW QUALITY PROTEIN: enhancer of mRNA-decapping protein 3 [K12615]
  Ge-1 (105423907): LOW QUALITY PROTEIN: enhancer of mRNA-decapping protein 4 [K12616]
  Patr-1 (105425903): protein PAT1 homolog 1 isoform X1 [K12617]
  pcm (105430804): 5'-3' exoribonuclease 1 [K12618; EC 3.1.13.-]
  Rat1 (105428363): 5'-3' exoribonuclease 2 homolog [K12619; EC 3.1.13.-]
  LSm1 (105429982): U6 snRNA-associated Sm-like protein LSm1 [K12620]
  105424035: U6 snRNA-associated Sm-like protein LSm2 [K12621]
  LSm3 (105433079): sm-like protein LSM3A [K12622]
  105428412: U6 snRNA-associated Sm-like protein LSm4 [K12623]
  105426555: U6 snRNA-associated Sm-like protein LSm5 [K12624]
  105426157: U6 snRNA-associated Sm-like protein LSm6 [K12625]
  LSm7 (105422368): U6 snRNA-associated Sm-like protein LSm7 [K12626]
  105430089: U6 snRNA-associated Sm-like protein LSm8 [K12627]
  Eno (105431985): enolase [K01689; EC 4.2.1.11]
  PNPase (105425412): polyribonucleotide nucleotidyltransferase 1, mitochondrial isoform X1 [K00962; EC 2.7.7.8]
  Pfk (105425920): ATP-dependent 6-phosphofructokinase isoform X1 [K00850; EC 2.7.1.11]
  Hsc70-5 (105425082): LOW QUALITY PROTEIN: heat shock 70 kDa protein cognate 5 [K04043]
  105432082: 60 kDa heat shock protein, mitochondrial-like [K04077; EC 5.6.1.7]
